Streptococcus dysgalactiae subsp. equisimilis MGCS35972

Carbohydrate-active enzymes of this genome, by CAZy family (locus or protein name [GenBank protein]).
Taxonomy ID: 119602
Lineage: cellular organisms; Bacteria; Bacillati; Bacillota; Bacilli; Lactobacillales; Streptococcaceae; Streptococcus; Streptococcus dysgalactiae group; Streptococcus dysgalactiae
Glycoside Hydrolases (GH) in 32 proteins; GlycosylTransferases (GT) in 16 proteins; Polysaccharide Lyases (PL) in 2 proteins; Carbohydrate Esterases (CE) in 2 proteins; Carbohydrate-Binding Modules (CBM) in 8 proteins

GH1 (3): ABVA38_08125 [XHW00561.1]; ABVA38_03155 [XHW01554.1]; ABVA38_06620 [XHW00273.1]
GH2 (2): ABVA38_07200 (UidA) [XHW00381.1]; ABVA38_08070 [XHW00550.1]
GH3 (1): ABVA38_07165 [XHW00374.1]
GH13 (5): ABVA38_09290 [XHW00769.1]; ABVA38_10240 (TreC) [XHW00941.1]; ABVA38_02975 [XHW01521.1]; ABVA38_01310 (DexB) [XHW01226.1]; ABVA38_01830 [XHW01315.1]
GH23 (1): ABVA38_04970 [XHW01898.1]
GH25 (1): ABVA38_03325 [XHW01588.1]
GH32 (1): ABVA38_09155 [XHW00742.1]
GH35 (1): ABVA38_03625 [XHW01644.1]
GH38 (1): ABVA38_08145 [XHW00565.1]
GH73 (3): ABVA38_04290 [XHW01771.1]; ABVA38_08950 [XHW00705.1]; ABVA38_04295 [XHW01772.1]
GH77 (1): ABVA38_06480 (MalQ) [XHW00247.1]
GH84 (1): ABVA38_08130 [XHW00562.1]
GH88 (1): ABVA38_03475 [XHW01616.1]
GH92 (1): ABVA38_08110 [XHW00558.1]
GH125 (1): ABVA38_08140 [XHW00564.1]
GHnc (4): ABVA38_10635 [XHW01012.1]; ABVA38_09115 [XHW00734.1]; ABVA38_05065 [XHW01915.1]; ABVA38_01575 [XHW01276.1]
GT2 (4): ABVA38_02945 [XHW01516.1]; ABVA38_03990 [XHW01711.1]; ABVA38_04015 [XHW01716.1]; ABVA38_04005 [XHW01714.1]
GT4 (4): ABVA38_04030 [XHW01719.1]; ABVA38_02980 [XHW01522.1]; ABVA38_02985 [XHW01523.1]; ABVA38_03985 (Cps2T) [XHW01710.1]
GT5 (1): ABVA38_03830 (GlgA) [XHW01682.1]
GT28 (1): ABVA38_07715 [XHW00484.1]
GT35 (1): ABVA38_06475 (GlgP) [XHW00246.1]
GT51 (3): ABVA38_08430 (Pbp1A) [XHW00606.1]; ABVA38_10090 (Pbp2A) [XHW00914.1]; ABVA38_00765 (Pbp1B) [XHW01128.1]
GT119 (2): ABVA38_03360 [XHW01595.1]; ABVA38_03710 [XHW01659.1]
PL12 (1): ABVA38_03455 [XHW01612.1]
CE4 (1): ABVA38_07270 [XHW00395.1]
CE9 (1): ABVA38_08600 (NagA) [XHW00639.1]
CBM34+GH13 (1): ABVA38_06530 [XHW00257.1]
CBM41+CBM41+CBM48+GH13 (1): ABVA38_01315 [XHW01227.1]
CBM41+CBM48+GH13 (1): ABVA38_03810 (PulA) [XHW02021.1]
CBM48+GH13 (1): ABVA38_03815 (GlgB) [XHW01679.1]
CBM50 (1): ABVA38_02715 [XHW01480.1]
CBM70+PL8 (1): ABVA38_03505 [XHW01622.1]